One subsystem of Gut microbiome atlas model msp_0210, a genome-scale metabolic model of unclassified Ruminococcus (metagenomic species pangenome msp_0210): 3 reactions.
The model file names no subsystems; reactions are grouped by the subsystem or pathway that their identifiers have in BiGG, VMH, KEGG or MetaCyc, so a group may be only a fragment of its pathway.

1. rxn07679, EC 4.2.1.17, 4.2.1.74
   H2O + trans-2-Enoyl-OPC8-CoA -> 3-Hydroxy-OPC8-CoA  (cytosol)

2. rxn07683, EC 4.2.1.17, 4.2.1.74
   H2O + trans-2-Enoyl-OPC6-CoA -> 3-Hydroxy-OPC6-CoA  (cytosol)

3. rxn07687, EC 4.2.1.17, 4.2.1.74
   H2O + trans-2-Enoyl-OPC4-CoA -> 3-Hydroxy-OPC4-CoA  (cytosol)

Subsystem: alpha-Linolenic acid metabolism